Amino acid metabolism > biosynthesis > pyruvate family > alanine > alanine aminotransferase
Brachypodium distachyon, MapMan bin assignment (PLAZA 5.0)

Identifier: 4.1.3.1.1
Parent bin: Amino acid metabolism > biosynthesis > pyruvate family > alanine

Genes assigned to this bin (4):
- LOC100824435 (alanine aminotransferase 2)
- LOC100825019 (alanine aminotransferase 2)
- LOC100825995 (alanine aminotransferase 2)
- LOC100842828 (alanine aminotransferase 2)
